Pathway: Novobiocin biosynthesis - Desulfovibrio falkowii
KEGG pathway dfk00401
Organism: Desulfovibrio falkowii (Prokaryotes > Bacteria > Thermodesulfobacteriota > Desulfovibrio)
The steps and any description are KEGG's general ones. This genome's genes are matched to them by orthology.
Only part of this genome's gene assignments is listed here.
Class: Metabolism > Biosynthesis of other secondary metabolites

Reactions
- L-Tyrosine <=> 3-(4-Hydroxyphenyl)pyruvate. L-Tyrosine + 2-Oxoglutarate <=> 3-(4-Hydroxyphenyl)pyruvate + L-Glutamate (R00734, EC 2.6.1.9). Catalysed by histidinol-phosphate aminotransferase: hisC (ACF3NB_07255).
